A KEGG organism pathway
Organism: Pseudoclavibacter triregionum (Prokaryotes > Bacteria > Actinomycetota > Pseudoclavibacter)
Genes are placed on KEGG's reference pathway by orthology. The organism may not use every step.

[Reactions]
  Phenol => Catechol. Phenol + Oxygen + NADPH + H+ <=> Catechol + NADP+ + H2O (R00815, EC 1.14.13.7). Catalysed by phenol 2-monooxygenase (NADPH): mobA (USB125703_00554).
  Benzamide => Benzoate. Benzamide + H2O <=> Benzoate + Ammonia (R05590, EC 3.5.1.4). Catalysed by amidase: fmdA (USB125703_00766), amiB2 (USB125703_01551).

This pathway is Aminobenzoate degradation - Pseudoclavibacter triregionum.
KEGG pathway psev00627
Class: Metabolism > Xenobiotics biodegradation and metabolism
